L-methionine biosynthesis via salvage pathway in Candidatus Nitrosarchaeum limnium BG20

Class: Amino-acid biosynthesis. Proteins placed by automatic annotation (unreviewed entries).

Sub-pathway: S-methyl-5-thio-alpha-D-ribose 1-phosphate from S-methyl-5'-thioadenosine (phosphorylase route)
Step 1 of 1: S-methyl-5'-thioadenosine phosphorylase (EC 2.4.2.28). Genes: mtnP (BG20_I1769, S2ETU7)
  S-methyl-5'-thioadenosine + phosphate = 5-(methylsulfanyl)-alpha-D-ribose 1-phosphate + adenine [RHEA:11852]
